Organism: Hymenobacter luteus. Proteins placed by automatic annotation (unreviewed entries).

Sub-pathway: CoA from (R)-pantothenate
Step 1 of 5: pantothenate kinase (EC 2.7.1.33). Genes: coaX (HNQ93_003962, A0A7W9T616)
  (R)-pantothenate + ATP = (R)-4'-phosphopantothenate + ADP + H(+) [RHEA:16373]
Step 4 of 5: pantetheine-phosphate adenylyltransferase (EC 2.7.7.3). Genes: coaD (HNQ93_003601, A0A7W9WDT2)
  (R)-4'-phosphopantetheine + ATP + H(+) = 3'-dephospho-CoA + diphosphate [RHEA:19801]
Step 5 of 5: dephospho-CoA kinase (EC 2.7.1.24). Genes: coaE (HNQ93_002928, A0A7W9T1V6)
  3'-dephospho-CoA + ATP = ADP + CoA + H(+) [RHEA:18245]

Pathway: coenzyme A biosynthesis (cofactor biosynthesis) in Hymenobacter luteus.
